Coenzyme A biosynthesis in Falsihalocynthiibacter arcticus

Class: Cofactor biosynthesis. Proteins placed by automatic annotation (unreviewed entries).

Sub-pathway: CoA from (R)-pantothenate
Step 1 of 5: pantothenate kinase (EC 2.7.1.33). Genes: coaX (RC74_19810, A0A126V4H4)
  (R)-pantothenate + ATP = (R)-4'-phosphopantothenate + ADP + H(+) [RHEA:16373]
Step 3 of 5: phosphopantothenoylcysteine decarboxylase (EC 4.1.1.36); phosphopantothenate--cysteine ligase (CTP) (EC 6.3.2.5). Genes: coaBC (RC74_09615, A0A126UZL4)
  N-[(R)-4-phosphopantothenoyl]-L-cysteine + H(+) = (R)-4'-phosphopantetheine + CO2 [RHEA:16793]
  (R)-4'-phosphopantothenate + L-cysteine + CTP = N-[(R)-4-phosphopantothenoyl]-L-cysteine + CMP + diphosphate + H(+) [RHEA:19397]
Step 4 of 5: pantetheine-phosphate adenylyltransferase (EC 2.7.7.3). Genes: coaD (RC74_15220, A0A126V285)
  (R)-4'-phosphopantetheine + ATP + H(+) = 3'-dephospho-CoA + diphosphate [RHEA:19801]
Step 5 of 5: dephospho-CoA kinase (EC 2.7.1.24). Genes: coaE (RC74_05840, A0A126V5W8)
  3'-dephospho-CoA + ATP = ADP + CoA + H(+) [RHEA:18245]
